# Oxidative phosphorylation - Sulfitobacter faviae
KEGG pathway sfav00190
Organism: Sulfitobacter faviae (Prokaryotes > Bacteria > Alphaproteobacteria > Sulfitobacter)
Genes are placed on KEGG's reference pathway by orthology. The organism may not use every step.
Class: Metabolism > Energy metabolism

Reactions:
* Succinate + Quinone => Fumarate + Hydroquinone. Quinone + Succinate <=> Hydroquinone + Fumarate (R02164, EC 1.3.5.1). Catalysed by succinate dehydrogenase flavoprotein subunit: sdhA (PL335_11815); succinate dehydrogenase iron-sulfur subunit: PL335_11805; succinate dehydrogenase cytochrome b subunit: sdhC (PL335_11825); succinate dehydrogenase membrane anchor subunit: sdhD (PL335_11820).
* Ubiquinone + NADH + H+ => Ubiquinol + NAD+. Ubiquinone + NADH + H+ + 4 H+ <=> Ubiquinol + NAD+ + 4 H+ (R11945, EC 7.1.1.2). Catalysed by NADH-quinone oxidoreductase subunit A: PL335_05655; NADH-quinone oxidoreductase subunit B: PL335_05660; NADH-quinone oxidoreductase subunit C: PL335_05665; NADH-quinone oxidoreductase subunit D: PL335_05675; NADH-quinone oxidoreductase subunit E: PL335_05680; NADH-quinone oxidoreductase subunit F: nuoF (PL335_05695); NADH-quinone oxidoreductase subunit G: nuoG (PL335_05710); NADH-quinone oxidoreductase subunit H: nuoH (PL335_05720); NADH-quinone oxidoreductase subunit I: nuoI (PL335_05725); NADH-quinone oxidoreductase subunit J: PL335_05735; NADH-quinone oxidoreductase subunit K: nuoK (PL335_05740); NADH-quinone oxidoreductase subunit L: nuoL (PL335_05745); NADH-quinone oxidoreductase subunit M: PL335_05750; NADH-quinone oxidoreductase subunit N: nuoN (PL335_05755).

Other genes on the map:
* petA (PL335_00970): ubiquinol-cytochrome c reductase iron-sulfur subunit [K00411; EC 7.1.1.8]
* petA (PL335_17755): ubiquinol-cytochrome c reductase iron-sulfur subunit [K00411; EC 7.1.1.8]
* petB (PL335_00975): cytochrome b [K00412]
* PL335_00980: cytochrome c1 [K00413]
* cyoE (PL335_03960): heme o synthase [K02257; EC 2.5.1.141]
* PL335_03975: cytochrome c oxidase subunit 3 [K02276; EC 7.1.1.9]
* ctaD (PL335_10155): cytochrome c oxidase subunit I [K02274; EC 7.1.1.9]
* ctaD (PL335_12570): cytochrome c oxidase subunit I [K15408; EC 7.1.1.9]
* coxB (PL335_03955): cytochrome c oxidase subunit II [K02275; EC 7.1.1.9]
* coxB (PL335_12565): cytochrome c oxidase subunit II [K02275; EC 7.1.1.9]
* PL335_03970: cytochrome c oxidase assembly protein [K02258]
* PL335_07160: COX15/CtaA family protein [K02259; EC 1.17.99.9]
* ccoN (PL335_07660): cytochrome-c oxidase, cbb3-type subunit I [K00404; EC 7.1.1.9]
* ccoO (PL335_07665): cytochrome-c oxidase, cbb3-type subunit II [K00405]
* PL335_07670: cbb3-type cytochrome c oxidase subunit 3 [K00407]
* ccoP (PL335_07675): cytochrome-c oxidase, cbb3-type subunit III [K00406]
* PL335_02855: cytochrome ubiquinol oxidase subunit I [K00425; EC 7.1.1.7]
* cydB (PL335_02860): cytochrome d ubiquinol oxidase subunit II [K00426; EC 7.1.1.7]
* PL335_00610: c-type cytochrome [K08738]
* PL335_14415: cytochrome c family protein [K08738]
* atpA (PL335_03195): F0F1 ATP synthase subunit alpha [K02111; EC 7.1.2.2, 7.2.2.1]
* atpD (PL335_03205): F0F1 ATP synthase subunit beta [K02112; EC 7.1.2.2, 7.2.2.1]
* PL335_03200: F0F1 ATP synthase subunit gamma [K02115]
* PL335_03190: F0F1 ATP synthase subunit delta [K02113]
* PL335_03210: F0F1 ATP synthase subunit epsilon [K02114]
* PL335_14195: F0F1 ATP synthase subunit A [K02108]
* PL335_14180: F0F1 ATP synthase subunit B [K02109]
* PL335_14185: F0F1 ATP synthase subunit B' [K02109]
* PL335_14190: F0F1 ATP synthase subunit C [K02110]
* PL335_03260: manganese-dependent inorganic pyrophosphatase [K15986; EC 3.6.1.1]
* PL335_04440: RNA degradosome polyphosphate kinase [K00937; EC 2.7.4.1]
* ppk2 (PL335_06880): polyphosphate kinase 2 [K22468; EC 2.7.4.34]

Modules complete in this genome:
* Cytochrome c oxidase, cbb3-type (M00156)
* NADH:quinone oxidoreductase, prokaryotes (M00144)
* Succinate dehydrogenase, prokaryotes (M00149)
* Cytochrome bc1 complex respiratory unit (M00151)
* Cytochrome c oxidase, prokaryotes (M00155)
* F-type ATPase, prokaryotes and chloroplasts (M00157)
